Pyridoxal 5'-phosphate biosynthesis in Nocardiopsis sinuspersici

Class: Cofactor biosynthesis. Proteins placed by automatic annotation (unreviewed entries).

Member: pyridoxal 5'-phosphate synthase (glutamine hydrolyzing) (EC 4.3.3.6). Genes: pdxS (NOSIN_04080, A0A1V3BWY3)
  aldehydo-D-ribose 5-phosphate + D-glyceraldehyde 3-phosphate + L-glutamine = pyridoxal 5'-phosphate + L-glutamate + phosphate + 3 H2O + H(+) [RHEA:31507]
Member: pyridoxal 5'-phosphate synthase (glutamine hydrolyzing) (EC 4.3.3.6); glutaminase (EC 3.5.1.2). Genes: pdxT (NOSIN_04085, A0A1V3BXC5)
  aldehydo-D-ribose 5-phosphate + D-glyceraldehyde 3-phosphate + L-glutamine = pyridoxal 5'-phosphate + L-glutamate + phosphate + 3 H2O + H(+) [RHEA:31507]
  L-glutamine + H2O = L-glutamate + NH4(+) [RHEA:15889]
